One subsystem of Path2Models BMID000000140751, a genome-scale metabolic model of Geobacillus sp. (strain Y4.1MC1): 4 reactions and 4 genes.
The model assigns no subsystems; reactions are grouped by the KEGG pathway of their KEGG reaction, so a group may be only a fragment of its pathway. Arrows are two-way because the pipeline did not curate directions.

1. L-methionine:2-oxo-acid aminotransferase, EC 2.6.1.-, 2.6.1.88
   4-methylthio-2-oxobutanoate + an L-amino acid <=> a 2-oxocarboxylate + L-methionine zwitterion  (intracellular)
   Genes: MetaCyc_GHT2_600_MONOMER

2. L-Valine:2-oxoglutarate aminotransferase, EC 2.6.1.42, 2.6.1.6
   3-methyl-2-oxobutanoate + L-glutamate <=> L-valine zwitterion + 2-oxoglutarate  (intracellular)
   Genes: GY4MC1_0908 or GY4MC1_1196 or MetaCyc_GHT2_969_MONOMER

3. L-Isoleucine:2-oxoglutarate aminotransferase, EC 2.6.1.42, 2.6.1.67
   2-oxoglutarate + L-isoleucine zwitterion <=> (S)-3-methyl-2-oxovalerate + L-glutamate  (intracellular)
   Genes: GY4MC1_0908 or GY4MC1_1196 or MetaCyc_GHT2_969_MONOMER

4. L-Leucine:2-oxoglutarate aminotransferase, EC 2.6.1.42, 2.6.1.6, 2.6.1.67
   4-methyl-2-oxopentanoate + L-glutamate <=> L-leucine zwitterion + 2-oxoglutarate  (intracellular)
   Genes: GY4MC1_0908 or GY4MC1_1196 or MetaCyc_GHT2_969_MONOMER

Genes: GY4MC1_0908, GY4MC1_1196, MetaCyc_GHT2_969_MONOMER, MetaCyc_GHT2_600_MONOMER

Subsystem: Glucosinolate biosynthesis